Pathway: Valine, leucine and isoleucine degradation - Corynebacterium deserti
KEGG pathway cdx00280
Organism: Corynebacterium deserti (Prokaryotes > Bacteria > Actinomycetota > Corynebacterium)
Derived from the reference map by orthology, which does not show that the pathway is active here.
Class: Metabolism > Amino acid metabolism

## Reactions
- L-Leucine <=> 4-Methyl-2-oxopentanoate. L-Leucine + 2-Oxoglutarate <=> 4-Methyl-2-oxopentanoate + L-Glutamate (R01090, EC 2.6.1.42). Catalysed by branched-chain amino acid aminotransferase: ilvE (CDES_09990).
- Enzyme N6-(dihydrolipoyl)lysine => Enzyme N6-(lipoyl)lysine. Enzyme N6-(dihydrolipoyl)lysine + NAD+ <=> Enzyme N6-(lipoyl)lysine + NADH + H+ (R07618, EC 1.8.1.4). Catalysed by dihydrolipoyl dehydrogenase: lpd (CDES_02040).
- Propanoyl-CoA => (S)-Methylmalonyl-CoA. ATP + Propanoyl-CoA + HCO3- <=> ADP + Orthophosphate + (S)-Methylmalonyl-CoA (R01859, EC 6.4.1.3). Catalysed by acetyl-CoA/propionyl-CoA/long-chain acyl-CoA carboxylase, biotin carboxylase, biotin carboxyl carrier protein: bccA (CDES_03545); propionyl-CoA/long-chain acyl-CoA carboxylase carboxyl transferase subunit: CDES_03585, CDES_03590; acyl-CoA carboxylase epsilon subunit: CDES_03580.
- Acetyl-CoA <=> Acetoacetyl-CoA. 2 Acetyl-CoA <=> CoA + Acetoacetyl-CoA (R00238, EC 2.3.1.9). Catalysed by acetyl-CoA C-acetyltransferase: CDES_05705, CDES_10880, thlA (CDES_13950).
- Acetoacetate <=> Acetoacetyl-CoA. Succinyl-CoA + Acetoacetate <=> Succinate + Acetoacetyl-CoA (R00410, EC 2.8.3.5). Catalysed by 3-oxoacid CoA-transferase subunit A: scoA1 (CDES_05695), scoA2 (CDES_10870); 3-oxoacid CoA-transferase subunit B: scoB1 (CDES_05700), scoB2 (CDES_10865).
- L-Valine <=> 3-Methyl-2-oxobutanoic acid. L-Valine + 2-Oxoglutarate <=> 3-Methyl-2-oxobutanoic acid + L-Glutamate (R01214, EC 2.6.1.42). Catalysed by branched-chain amino acid aminotransferase: ilvE.
- 2-Methyl-3-oxopropanoate => Propanoyl-CoA. 2-Methyl-3-oxopropanoate + CoA + NAD+ <=> Propanoyl-CoA + CO2 + NADH + H+ (R00922, EC 1.2.1.27). Catalysed by malonate-semialdehyde dehydrogenase (acetylating) / methylmalonate-semialdehyde dehydrogenase: iolA (CDES_00975), iolA2 (CDES_06410).
- L-Isoleucine <=> (S)-3-Methyl-2-oxopentanoic acid. L-Isoleucine + 2-Oxoglutarate <=> (S)-3-Methyl-2-oxopentanoic acid + L-Glutamate (R02199, EC 2.6.1.42). Catalysed by branched-chain amino acid aminotransferase: ilvE.
- L-3-Aminoisobutanoate <=> (S)-Methylmalonate semialdehyde. L-3-Aminoisobutanoate + 2-Oxoglutarate <=> (S)-Methylmalonate semialdehyde + L-Glutamate (R04188, EC 2.6.1.22). Catalysed by 4-aminobutyrate aminotransferase / (S)-3-amino-2-methylpropionate transaminase / 5-aminovalerate transaminase: gabT (CDES_02580).

## Compounds on the reference map, across all species
Acetyl-CoA; Thiamin diphosphate; Succinyl-CoA; Propanoyl-CoA; L-Leucine; 3-Methyl-2-oxobutanoic acid; Acetoacetate; L-Valine; 4-Methyl-2-oxopentanoate; Acetoacetyl-CoA; 2-Methyl-3-oxopropanoate; (S)-3-Hydroxy-3-methylglutaryl-CoA; L-Isoleucine; 2-Methylpropanoyl-CoA; (S)-3-Methyl-2-oxopentanoic acid; (S)-Methylmalonyl-CoA; (R)-3-Amino-2-methylpropanoate; (R)-Methylmalonyl-CoA; Methylmalonate; 3-Methylbutanoyl-CoA; 3-Methylcrotonyl-CoA; 3-Methylglutaconyl-CoA; L-3-Aminoisobutanoate; 2-Methylacetoacetyl-CoA; 2-Methylbut-2-enoyl-CoA; 2-Methylprop-2-enoyl-CoA; (2S,3S)-3-Hydroxy-2-methylbutanoyl-CoA; Branched chain fatty acid; 3-Hydroxyisovaleryl-CoA; (S)-3-Hydroxyisobutyryl-CoA; (S)-3-Hydroxyisobutyrate; (S)-Methylmalonate semialdehyde; Enzyme N6-(lipoyl)lysine; Enzyme N6-(dihydrolipoyl)lysine; 3-Methyl-1-hydroxybutyl-ThPP; [Dihydrolipoyllysine-residue (2-methylpropanoyl)transferase] S-(3-methylbutanoyl)dihydrolipoyllysine; 2-Methyl-1-hydroxypropyl-ThPP; [Dihydrolipoyllysine-residue (2-methylpropanoyl)transferase] S-(2-methylpropanoyl)dihydrolipoyllysine; 2-Methyl-1-hydroxybutyl-ThPP; [Dihydrolipoyllysine-residue (2-methylpropanoyl)transferase] S-(2-methylbutanoyl)dihydrolipoyllysine; (S)-2-Methylbutanoyl-CoA; 3-Hydroxyisovalerate

## Related pathways
- Citrate cycle (TCA cycle); Pyrimidine metabolism; Valine, leucine and isoleucine biosynthesis; Propanoate metabolism; Terpenoid backbone biosynthesis
